Organism: Enorma shizhengliae. Proteins placed by automatic annotation (unreviewed entries).

Sub-pathway: N(2)-acetyl-L-ornithine from L-glutamate
Step 1 of 4: amino-acid N-acetyltransferase (EC 2.3.1.1); glutamate N-acetyltransferase (EC 2.3.1.35). Genes: argJ (GJE22_08560, A0A7K0G9Z4)
  L-glutamate + acetyl-CoA = N-acetyl-L-glutamate + CoA + H(+) [RHEA:24292]
  N(2)-acetyl-L-ornithine + L-glutamate = N-acetyl-L-glutamate + L-ornithine [RHEA:15349]
Step 2 of 4: acetylglutamate kinase (EC 2.7.2.8). Genes: argB (GJE22_08555, A0A7K0GB40)
  N-acetyl-L-glutamate + ATP = N-acetyl-L-glutamyl 5-phosphate + ADP [RHEA:14629]
Step 3 of 4: N-acetyl-gamma-glutamyl-phosphate reductase (EC 1.2.1.38). Genes: argC (GJE22_08565, A0A7K0GBV2)
  N-acetyl-L-glutamate 5-semialdehyde + phosphate + NADP(+) = N-acetyl-L-glutamyl 5-phosphate + NADPH + H(+) [RHEA:21588]

Sub-pathway: carbamoyl phosphate from bicarbonate
Step 1 of 1: carbamoyl-phosphate synthase (glutamine-hydrolyzing) (EC 6.3.5.5). Genes: carA (GJE22_00445, A0A7K0G5K3)
  hydrogencarbonate + L-glutamine + 2 ATP + H2O = carbamoyl phosphate + L-glutamate + 2 ADP + phosphate + 2 H(+) [RHEA:18633]
  L-glutamine + H2O = L-glutamate + NH4(+) [RHEA:15889]
Step 1 of 1: carbamoyl-phosphate synthase (glutamine-hydrolyzing) (EC 6.3.5.5); carbamoyl-phosphate synthase (ammonia) (EC 6.3.4.16). Genes: carB (GJE22_00450, A0A7K0G7A8)
  hydrogencarbonate + L-glutamine + 2 ATP + H2O = carbamoyl phosphate + L-glutamate + 2 ADP + phosphate + 2 H(+) [RHEA:18633]
  hydrogencarbonate + NH4(+) + 2 ATP = carbamoyl phosphate + 2 ADP + phosphate + 2 H(+) [RHEA:18029]

Sub-pathway: L-arginine from L-ornithine and carbamoyl phosphate
Step 2 of 3: argininosuccinate synthase (EC 6.3.4.5). Genes: argG (GJE22_07660, A0A7K0G9X7)
  L-citrulline + L-aspartate + ATP = 2-(N(omega)-L-arginino)succinate + AMP + diphosphate + H(+) [RHEA:10932]
Step 3 of 3: argininosuccinate lyase (EC 4.3.2.1). Genes: argH (GJE22_07650, A0A7K0GB32)
  2-(N(omega)-L-arginino)succinate = fumarate + L-arginine [RHEA:24020]

Not placed at a step:
Other members. Genes: argR (GJE22_08725, A0A7K0GA06)

Pathway: L-arginine biosynthesis (amino-acid biosynthesis) in Enorma shizhengliae.
